Phospholipid metabolism in Tepidicella xavieri

Class: Lipid metabolism. Proteins placed by automatic annotation (unreviewed entries).

Member: acyl phosphate:glycerol-3-phosphate acyltransferase (EC 2.3.1.275). Genes: plsY (DFR43_10457, A0A4R6UGC8)
  an acyl phosphate + sn-glycerol 3-phosphate = a 1-acyl-sn-glycero-3-phosphate + phosphate [RHEA:34075]
Member: phosphate acyltransferase (EC 2.3.1.274). Genes: plsX (DFR43_101150, A0A4R6UEV7)
  a fatty acyl-[ACP] + phosphate = an acyl phosphate + holo-[ACP] [RHEA:42292]
